Organism: Paenibacillus rigui. Proteins placed by automatic annotation (unreviewed entries).

Sub-pathway: AMP from IMP
Step 1 of 2: adenylosuccinate synthase (EC 6.3.4.4). Genes: purA (CF651_29185, A0A229UH81), purA (CF651_20110, A0A229UM99)
  IMP + L-aspartate + GTP = N(6)-(1,2-dicarboxyethyl)-AMP + GDP + phosphate + 2 H(+) [RHEA:15753]
Step 2 of 2: adenylosuccinate lyase (EC 4.3.2.2). Genes: CF651_10925 (A0A229UTF2)
  N(6)-(1,2-dicarboxyethyl)-AMP = fumarate + AMP [RHEA:16853]
  (2S)-2-[5-amino-1-(5-phospho-beta-D-ribosyl)imidazole-4-carboxamido]succinate = 5-amino-1-(5-phospho-beta-D-ribosyl)imidazole-4-carboxamide + fumarate [RHEA:23920]

Pathway: AMP biosynthesis via de novo pathway (purine metabolism) in Paenibacillus rigui.
